# Photosynthesis > photophosphorylation > photosystem II > assembly > assembly factor (HCF106)

Organism: Asparagus officinalis
Source: MapMan bin assignment (PLAZA 5.0)

Genes assigned to this bin (1):
- evm.TU.AsparagusV1_01.672.V1.1

Identifier: 1.1.1.3.4
Parent bin: Photosynthesis > photophosphorylation > photosystem II > assembly
